One subsystem of EMBL GEMs Mariniphaga anaerophila DSM 26910, a genome-scale metabolic model of Mariniphaga anaerophila DSM 26910: 3 reactions and 3 genes.
The model file names no subsystems; reactions are grouped by the subsystem or pathway that their identifiers have in BiGG, VMH, KEGG or MetaCyc, so a group may be only a fragment of its pathway.

reaction | equation | compartment | EC | gene rule | PMID
Adenylate kinase (Inorganic triphosphate) | AMP + Inorganic triphosphate ⇌ ADP + Diphosphate | cytosol | 2.7.4.3 | WP_073000410.1 | -
CMP deaminase | CMP + H+ + H2O → Ammonium + UMP | cytosol | 3.5.4.12 | WP_073001946.1 | -
CTP synthase  NH3 | ATP + Ammonium + UTP → ADP + CTP + 2 H+ + Phosphate | cytosol | 6.3.4.2 | WP_072998144.1 | -

Genes: WP_073000410.1, WP_073001946.1, WP_072998144.1

Subsystem: Nucleotide Metabolism